Pathway: ceric oxide nanoparticle response pathway
Species: Sus scrofa
Database: Rat Genome Database Pathway Ontology annotations
Description: A pathway triggered by exposure to cerium oxide nanoparticles, also known as nanoceria. Like other nanoparticles, nanoceria has a broad range of applications. A peculiar feature is the anti-oxidant property; by catalytically reacting with superoxide and hydrogen peroxide, it mimics the activities of superoxide dismutase and catalase enzymes. In addition, beneficial effects on cell differentiation and dopamine production have been shown. However, toxic effects have also been demonstrated.
Identifier: PW:0001439
Synonyms: cerium oxide nanoparticle response pathway
Parent terms: is a nanomaterial response pathway
Evidence codes: ISO sequence orthology

Genes annotated directly (2):
- FGF2 (fibroblast growth factor 2): ISO PMID:23478040
- FGFR1 (fibroblast growth factor receptor 1): ISO PMID:23478040
